# Glutathione metabolism - Pseudomonas kurunegalensis
KEGG pathway pkk00480
Organism: Pseudomonas kurunegalensis (Prokaryotes > Bacteria > other Gammaproteobacteria > Pseudomonas)
Projected from a reference pathway through KEGG orthologs, so not all of it need apply to this organism.
Class: Metabolism > Metabolism of other amino acids

Glutathione biosynthesis, glutamate => glutathione (module M00118, complete in this genome)
1. L-Glutamate => gamma-L-Glutamyl-L-cysteine. ATP + L-Glutamate + L-Cysteine <=> ADP + Orthophosphate + gamma-L-Glutamyl-L-cysteine (R00894, EC 6.3.2.2). Catalysed by glutamate---cysteine ligase: gshA (QQ992_01090).
2. gamma-L-Glutamyl-L-cysteine => Glutathione. ATP + gamma-L-Glutamyl-L-cysteine + Glycine <=> ADP + Orthophosphate + Glutathione (R00497, EC 6.3.2.3). Catalysed by glutathione synthase: gshB (QQ992_25910).

Further reactions
  5-Oxoproline => L-Glutamate. ATP + 5-Oxoproline + 2 H2O <=> ADP + Orthophosphate + L-Glutamate (R00251, EC 3.5.2.9). Catalysed by 5-oxoprolinase (ATP-hydrolysing) subunit A: QQ992_14040, QQ992_21100; 5-oxoprolinase (ATP-hydrolysing) subunit B: pxpB (QQ992_21095); 5-oxoprolinase (ATP-hydrolysing) subunit C: QQ992_21090.
  NADPH + Glutathione disulfide => NADP+ + Glutathione. 2 Glutathione + NADP+ <=> Glutathione disulfide + NADPH + H+ (R00115, EC 1.8.1.7). Catalysed by glutathione reductase (NADPH): gorA (QQ992_17830).
  Glutathione => Glutathione disulfide. Hydrogen peroxide + 2 Glutathione <=> Glutathione disulfide + 2 H2O (R00274, EC 1.11.1.9). Catalysed by glutathione peroxidase: QQ992_04300, QQ992_06500, QQ992_07500.
  Glutathione => Cys-Gly + L-Glutamate. Glutathione + H2O <=> Cys-Gly + L-Glutamate (R00494, EC 3.4.19.13). Catalysed by gamma-glutamyltranspeptidase / glutathione hydrolase: ggt (QQ992_11570), ggt (QQ992_24065).
  Cys-Gly => Glycine + L-Cysteine. Cys-Gly + H2O <=> L-Cysteine + Glycine (R00899, EC 3.4.11.1, 3.4.11.2). Catalysed by leucyl aminopeptidase: QQ992_05165; aminopeptidase N: pepN (QQ992_08080).
  Glutathione + L-Amino acid => (5-L-Glutamyl)-L-amino acid + Cys-Gly. Glutathione + L-Amino acid <=> Cys-Gly + (5-L-Glutamyl)-L-amino acid (R01262, EC 2.3.2.2). Catalysed by gamma-glutamyltranspeptidase / glutathione hydrolase: ggt.
  RX + Glutathione => R-S-Glutathione. RX + Glutathione <=> Halide + R-S-Glutathione (R03522, EC 2.5.1.18). Catalysed by glutathione S-transferase: QQ992_00740, QQ992_07255, QQ992_07625, QQ992_16495, QQ992_21965, QQ992_23285.
  R-S-Glutathione => R-S-Cysteinylglycine + L-Glutamate. R-S-Glutathione + H2O <=> R-S-Cysteinylglycine + L-Glutamate (R03916, EC 2.3.2.2). Catalysed by gamma-glutamyltranspeptidase / glutathione hydrolase: ggt.
  R-S-Cysteinylglycine => S-Substituted L-cysteine + Glycine. R-S-Cysteinylglycine + H2O <=> S-Substituted L-cysteine + Glycine (R04951, EC 3.4.11.1, 3.4.11.2). Catalysed by leucyl aminopeptidase: QQ992_05165; aminopeptidase N: pepN.
  Glutathione <=> Cys-Gly + 5-Oxoproline (R11861, EC 4.3.2.7). Catalysed by glutathione-specific gamma-glutamylcyclotransferase: QQ992_27065.
  Glutathione => Glutathione disulfide. 2 Glutathione + ROOH <=> Glutathione disulfide + H2O + ROH (R12578, EC 1.11.1.27). Catalysed by glutaredoxin/glutathione-dependent peroxiredoxin: QQ992_15120.
  NADP+ => NADPH. Isocitrate + NADP+ <=> 2-Oxoglutarate + CO2 + NADPH + H+ (R00267, EC 1.1.1.42). Catalysed by isocitrate dehydrogenase: icd (QQ992_18550), QQ992_18555.
  NADP+ => NADPH. 6-Phospho-D-gluconate + NADP+ <=> D-Ribulose 5-phosphate + CO2 + NADPH + H+ (R01528, EC 1.1.1.44). Catalysed by 6-phosphogluconate dehydrogenase: gnd (QQ992_18705).
  NADP+ => NADPH. 6-Phospho-D-gluconate + NADP+ <=> 6-Phospho-2-dehydro-D-gluconate + NADPH + H+ (R02034, EC 1.1.1.43). Catalysed by phosphogluconate 2-dehydrogenase: QQ992_12430.
  NADP+ => NADPH. beta-D-Glucose 6-phosphate + NADP+ <=> D-Glucono-1,5-lactone 6-phosphate + NADPH + H+ (R02736, EC 1.1.1.363, 1.1.1.49). Catalysed by glucose-6-phosphate 1-dehydrogenase: zwf (QQ992_05390), zwf (QQ992_18700), zwf (QQ992_27765).
  L-Ornithine => Putrescine. L-Ornithine <=> Putrescine + CO2 (R00670, EC 4.1.1.17). Catalysed by ornithine decarboxylase: QQ992_04775.

Modules complete in this genome
  Glutathione biosynthesis, glutamate => glutathione (M00118)
